Organism: Carpinus fangiana
Source: MapMan bin assignment (PLAZA 5.0)

Component alpha (1):
Cfa006630

Component beta (2):
Cfa018254, Cfa022509

MapMan bin: Cytoskeleton organisation > microfilament network > actin polymerisation > actin capping protein heterodimer
Identifier: 20.2.2.7
Parent bin: Cytoskeleton organisation > microfilament network > actin polymerisation
Child terms with annotated genes: Cytoskeleton organisation > microfilament network > actin polymerisation > actin capping protein heterodimer > component alpha (1); Cytoskeleton organisation > microfilament network > actin polymerisation > actin capping protein heterodimer > component beta (2)
